LPS core biosynthesis in Micromonospora matsumotoense

Class: Bacterial outer membrane biogenesis. Proteins placed by automatic annotation (unreviewed entries).

Member: D-glycero-beta-D-manno-heptose 1-phosphate adenylyltransferase (EC 2.7.7.70). Genes: GA0070216_105224 (A0A1C4XX75)
  D-glycero-beta-D-manno-heptose 1-phosphate + ATP + H(+) = ADP-D-glycero-beta-D-manno-heptose + diphosphate [RHEA:27465]
